A KEGG organism pathway
Organism: Tenacibaculum retecalamus (Prokaryotes > Bacteria > Bacteroidota > Tenacibaculum)
Projected from a reference pathway through KEGG orthologs, so not all of it need apply to this organism.
Only part of this genome's gene assignments is listed here.

Interactions and regulation (reference wiring, genes placed by orthology)
Key: -> activation, -| inhibition, => induced expression, =| repressed expression, --- binding, -+- dissociation, ..> indirect effect, -/- lost interaction, ... state change.
Orthophosphate is linked to PG912_00190 [phoR]/PG912_09845 [phoR] (relation type not given)

Genes
PG912_04270: acetyl-CoA C-acyltransferase [K00626; EC 2.3.1.9]
PG912_03000: glutaminase [K01425; EC 3.5.1.2]
PG912_03455: glutamine synthetase beta-grasp domain-containing protein [K01915; EC 6.3.1.2]
PG912_03460: glutamine synthetase III [K01915; EC 6.3.1.2]
PG912_10745: polysaccharide biosynthesis/export family protein [K01991]
PG912_00440: COX15/CtaA family protein [K02259; EC 1.17.99.9]
dnaA (PG912_09170): chromosomal replication initiator protein [K02313]
rpoN (PG912_01990): RNA polymerase sigma-54 factor [K03092]
PG912_00190: ATP-binding protein [K07636; EC 2.7.13.3]
PG912_09845: HAMP domain-containing sensor histidine kinase [K07636; EC 2.7.13.3]
PG912_04185: M15 family metallopeptidase [K08641; EC 3.4.13.22]
PG912_08255: TolC family protein [K12340]
PG912_10750: polysaccharide biosynthesis tyrosine autokinase [K16692; EC 2.7.10.3]
PG912_09165: low molecular weight phosphotyrosine protein phosphatase [K25307; EC 3.1.3.48]

The pathway described above: Two-component system - Tenacibaculum retecalamus
KEGG pathway trt02020
Class: Environmental Information Processing > Signal transduction
